Organism: Advenella mimigardefordensis DPN7. Proteins placed by automatic annotation (unreviewed entries).

Sub-pathway: L-valine from pyruvate
Step 1 of 4: acetolactate synthase (EC 2.2.1.6). Genes: ilvH (MIM_c11880, W0P8W6), MIM_c03060 (W0PBH7), ilvI (MIM_c11870, W0PE42)
  2 pyruvate + H(+) = (2S)-2-acetolactate + CO2 [RHEA:25249]
Step 2 of 4: ketol-acid reductoisomerase (NADP(+)) (EC 1.1.1.86); ketol-acid reductoisomerase [NAD(P)(+)] (EC 1.1.1.383). Genes: ilvC (MIM_c11890, W0PD07)
  (2R)-2,3-dihydroxy-3-methylbutanoate + NADP(+) = (2S)-2-acetolactate + NADPH + H(+) [RHEA:22068]
  (2R,3R)-2,3-dihydroxy-3-methylpentanoate + NADP(+) = (S)-2-ethyl-2-hydroxy-3-oxobutanoate + NADPH + H(+) [RHEA:13493]
Step 3 of 4: dihydroxy-acid dehydratase (EC 4.2.1.9). Genes: ilvD2 (MIM_c09340, W0PDB3), ilvD5 (MIM_c31220, W0PEH0)
  (2R,3R)-2,3-dihydroxy-3-methylpentanoate = (S)-3-methyl-2-oxopentanoate + H2O [RHEA:27694]
  (2R)-2,3-dihydroxy-3-methylbutanoate = 3-methyl-2-oxobutanoate + H2O [RHEA:24809]

Pathway: L-valine biosynthesis (amino-acid biosynthesis) in Advenella mimigardefordensis DPN7.
